Biosynthesis of various plant secondary metabolites - Protaetiibacter intestinalis
KEGG pathway lyd00999
Organism: Protaetiibacter intestinalis (Prokaryotes > Bacteria > Actinomycetota > Protaetiibacter)
Projected from a reference pathway through KEGG orthologs, so not all of it need apply to this organism.
Class: Metabolism > Biosynthesis of other secondary metabolites

## Reactions
L-Methionine => S-Adenosyl-L-methionine. Orthophosphate + Diphosphate + S-Adenosyl-L-methionine <=> ATP + L-Methionine + H2O (R00177, EC 2.5.1.6). Catalysed by S-adenosylmethionine synthetase: D7I47_13080.
cis-beta-D-Glucosyl-2-hydroxycinnamate => cis-2-Hydroxycinnamate. cis-beta-D-Glucosyl-2-hydroxycinnamate + H2O <=> cis-2-Hydroxycinnamate + D-Glucose (R04998, EC 3.2.1.21). Catalysed by beta-glucosidase: D7I47_11260; beta-glucosidase: D7I47_00670, D7I47_03955, D7I47_06755, D7I47_07990.
